A KEGG organism pathway
Organism: Stappia indica (Prokaryotes > Bacteria > Alphaproteobacteria > Stappia)
Projected from a reference pathway through KEGG orthologs, so not all of it need apply to this organism.

## Reactions
- Bromoxynil => 3,5-Dibromo-4-hydroxybenzamide. Bromoxynil + H2O <=> 3,5-Dibromo-4-hydroxybenzamide (R07780, EC 4.2.1.84). Catalysed by nitrile hydratase subunit alpha: nthA (GH266_10585); nitrile hydratase subunit beta: nthB (GH266_10590).
- 5-Fluoromuconolactone => 2-Maleylacetate. 5-Fluoromuconolactone + H2O <=> 2-Maleylacetate + Hydrofluoric acid (R08120, EC 3.1.1.45). Catalysed by carboxymethylenebutenolidase: GH266_07825.
- 4-Fluoromuconolactone => 2-Maleylacetate. 4-Fluoromuconolactone + H2O <=> 2-Maleylacetate + Hydrofluoric acid (R08121, EC 3.1.1.45). Catalysed by carboxymethylenebutenolidase: GH266_07825.

The pathway described above: Fluorobenzoate degradation - Stappia indica
KEGG pathway siw00364
Class: Metabolism > Xenobiotics biodegradation and metabolism
